Glycolate biosynthesis in Sphingomonas chungangi

Class: Organic acid metabolism. Proteins placed by automatic annotation (unreviewed entries).

Sub-pathway: glycolate from 2-phosphoglycolate
Step 1 of 1: phosphoglycolate phosphatase (EC 3.1.3.18). Genes: gph (HZF05_18705, A0A838LFA3)
  2-phosphoglycolate + H2O = glycolate + phosphate [RHEA:14369]
